EMBL GEMs Ferrimicrobium acidiphilum DSM 19497: Galactose metabolism
Organism: Ferrimicrobium acidiphilum DSM 19497
3 reactions and 1 gene.
The model file names no subsystems; reactions are grouped by the subsystem or pathway that their identifiers have in BiGG, VMH, KEGG or MetaCyc, so a group may be only a fragment of its pathway.

1. Galactose 1 phosphate uridylyltransferase (GALT), EC 2.7.7.64
   Alpha-D-Galactose 1-phosphate + H+ + UTP <=> Diphosphate + UDPgalactose  (cytosol)
   Genes: galT

2. Beta-glucuronidase (tryptophanyl) (GLCAASE3)
   H2O + Tryptophanyl-beta-D-glucuronide => D-Glucuronate + H+ + L-Tryptophan  (cytosol)

3. Glucuronosyltransferase (tryptophanyl) (GLCURT)
   L-Tryptophan + UDP-D-glucuronate <=> UDP + Tryptophanyl-beta-D-glucuronide  (cytosol)